N(7)-methylguanine-tRNA biosynthesis in Cognatishimia maritima

Class: tRNA modification. Proteins placed by automatic annotation (unreviewed entries).

Member: tRNA (guanine(46)-N(7))-methyltransferase (EC 2.1.1.33). Genes: trmB (SAMN04488044_0914, A0A1M5KAA4)
  guanosine(46) in tRNA + S-adenosyl-L-methionine = N(7)-methylguanosine(46) in tRNA + S-adenosyl-L-homocysteine [RHEA:42708]
